Organism: Aminobacterium colombiense DSM 12261. Proteins placed by automatic annotation (unreviewed entries).

Other members. Genes: efp (Amico_1038, D5EF30)

Pathway: polypeptide chain elongation (protein biosynthesis) in Aminobacterium colombiense DSM 12261.
